Adenosylcobalamin biosynthesis in Micromonospora taraxaci

Class: Cofactor biosynthesis. Proteins placed by automatic annotation (unreviewed entries).

Sub-pathway: cob(II)yrinate a,c-diamide from precorrin-2 (aerobic route)
Step 9 of 10: hydrogenobyrinic acid a,c-diamide synthase (glutamine-hydrolyzing) (EC 6.3.5.9). Genes: cobB (FHU34_113300, A0A561W275)
  hydrogenobyrinate + 2 L-glutamine + 2 ATP + 2 H2O = hydrogenobyrinate a,c-diamide + 2 L-glutamate + 2 ADP + 2 phosphate + 2 H(+) [RHEA:12544]

Sub-pathway: cob(II)yrinate a,c-diamide from sirohydrochlorin (anaerobic route)
Step 6 of 10: cobalt-precorrin-5B (C(1))-methyltransferase (EC 2.1.1.195). Genes: cbiD (FHU34_113303, A0A561W266)
  Co-precorrin-5B + S-adenosyl-L-methionine = Co-precorrin-6A + S-adenosyl-L-homocysteine [RHEA:26285]

Sub-pathway: adenosylcobalamin from cob(II)yrinate a,c-diamide
Step 2 of 7: corrinoid adenosyltransferase (EC 2.5.1.17). Genes: FHU34_111393 (A0A561VWR7)
  2 cob(II)alamin + reduced [electron-transfer flavoprotein] + 2 ATP = 2 adenosylcob(III)alamin + 2 triphosphate + oxidized [electron-transfer flavoprotein] + 3 H(+) [RHEA:28671]
  2 cob(II)yrinate a,c diamide + reduced [electron-transfer flavoprotein] + 2 ATP = 2 adenosylcob(III)yrinate a,c-diamide + 2 triphosphate + oxidized [electron-transfer flavoprotein] + 3 H(+) [RHEA:11528]
Step 5 of 7: adenosylcobinamide-phosphate guanylyltransferase (EC 2.7.7.62); adenosylcobinamide kinase (EC 2.7.1.156). Genes: FHU34_111941 (A0A561VYC8)
  adenosylcob(III)inamide phosphate + GTP + H(+) = adenosylcob(III)inamide-GDP + diphosphate [RHEA:22712]
  adenosylcob(III)inamide + ATP = adenosylcob(III)inamide phosphate + ADP + H(+) [RHEA:15769]
  adenosylcob(III)inamide + GTP = adenosylcob(III)inamide phosphate + GDP + H(+) [RHEA:15765]
Step 7 of 7: adenosylcobinamide-GDP ribazoletransferase (EC 2.7.8.26). Genes: cobS (FHU34_111940, A0A561VYC0)
  alpha-ribazole + adenosylcob(III)inamide-GDP = adenosylcob(III)alamin + GMP + H(+) [RHEA:16049]
  alpha-ribazole 5'-phosphate + adenosylcob(III)inamide-GDP = adenosylcob(III)alamin 5'-phosphate + GMP + H(+) [RHEA:23560]

Not placed at a step:
Other members. Genes: cobQ (FHU34_111507, A0A561VX43), cobD (FHU34_111506, A0A561VX45), FHU34_113302 (A0A561W270), FHU34_113307 (A0A561W274), FHU34_113305 (A0A561W276), FHU34_113304 (A0A561W284), FHU34_113301 (A0A561W287)
